Galactose metabolism in Aeromicrobium sp. Leaf245
Subsystem of Aeromicrobium_sp__Leaf245_SEED_model (roschlec/phdproject), a genome-scale metabolic model of Aeromicrobium sp. Leaf245. It holds 6 reactions and 11 genes.
The model file names no subsystems; reactions are grouped by the subsystem or pathway that their identifiers have in BiGG, VMH, KEGG or MetaCyc, so a group may be only a fragment of its pathway.

reaction | equation | compartment | EC | gene rule | PMID
rxn00214_c0: UDPglucose 4-epimerase | UDP-glucose ⇌ UDP-galactose | cytosol_0 | 5.1.3.2 | fig|1736306.4.peg.3126 or fig|1736306.4.peg.2545 or fig|1736306.4.peg.2874 or fig|1736306.4.peg.1 | -
rxn00358_c0: UDP-D-galactopyranose furanomutase | UDP-galactose ⇌ UDP-D-galacto-1,4-furanose | cytosol_0 | 5.4.99.9 | fig|1736306.4.peg.2060 | -
rxn02318_c0: D-Galactose 6-phosphate ketol-isomerase | 6-Phospho-D-galactose ⇌ D-Tagatose 6-phosphate | cytosol_0 | 5.3.1.26 | fig|1736306.4.peg.155 | -
rxn02314_c0: ATP:D-tagatose-6-phosphate 1-phosphotransferase | ATP + D-Tagatose 6-phosphate ⇌ ADP + H+ + D-Tagatose 1,6-biphosphate | cytosol_0 | 2.7.1.11, 2.7.1.144, 2.7.1.56 | (unknown gene and fig|1736306.4.peg.2892) or (fig|1736306.4.peg.2610 or fig|1736306.4.peg.2286) or fig|1736306.4.peg.526 | -
rxn00783_c0: 2 dehydro 3 deoxy D galactonate 6 phosphate D glyceraldehyde 3 phosphate lyase pyruvate forming | 2-Dehydro-3-deoxy-D-galactonate 6-phosphate ⇌ Pyruvate + Glyceraldehyde3-phosphate | cytosol_0 | 4.1.2.21, 4.1.2.55 | fig|1736306.4.peg.2914 | -
rxn00808_c0: ATP:D-galactose 1-phosphotransferase | ATP + Galactose ⇌ ADP + H+ + D-Galactose 1-phosphate | cytosol_0 | 2.7.1.6 | fig|1736306.4.peg.526 | -

Genes: fig|1736306.4.peg.2892, fig|1736306.4.peg.2610, fig|1736306.4.peg.2286, fig|1736306.4.peg.526, fig|1736306.4.peg.3126, fig|1736306.4.peg.2545, fig|1736306.4.peg.2874, fig|1736306.4.peg.1, fig|1736306.4.peg.2060, fig|1736306.4.peg.155, fig|1736306.4.peg.2914